# Mycoplasma mycoides subsp. mycoides 6364

Carbohydrate-active enzymes of this genome, by CAZy family (locus or protein name [GenBank protein]).
Taxonomy ID: 2103
Lineage: cellular organisms; Bacteria; Bacillati; Mycoplasmatota; Mollicutes; Mycoplasmatales; Mycoplasmataceae; Mycoplasma; Mycoplasma mycoides group; Mycoplasma mycoides
Glycoside Hydrolases (GH) in 4 proteins; GlycosylTransferases (GT) in 12 proteins; Carbohydrate Esterases (CE) in 1 proteins

GH1 (1): V2P37_04320 [XWT85711.1]
GH13 (1): V2P37_03830 [XWT85641.1]
GH31 (1): V2P37_00845 [XWT86010.1]
GH170 (1): V2P37_04315 [XWT85710.1]
GT2 (11): V2P37_05040 (fragment) [XWT85825.1]; V2P37_00560 [XWT85967.1]; V2P37_04995 [XWT85819.1]; V2P37_00595 [XWT85972.1]; V2P37_00580 [XWT85970.1]; V2P37_05035 [XWT85824.1]; V2P37_00575 [XWT85969.1]; V2P37_05080 (fragment) [XWT85828.1]; V2P37_00550 [XWT85966.1]; V2P37_05130 [XWT85833.1]; V2P37_05000 (fragment) [XWT85820.1]
GTnc (1): V2P37_03960 [XWT85662.1]
CE9 (1): V2P37_02705 (NagA) [XWT85453.1]